Clusters of the STRING functional association network
Organism: Neptuniibacter caesariensis
Each line gives the genes, then the name.

EAR62658.1 (Pyruvate carboxyltransferase); EAR62660.1 (Enoyl-CoA hydratase/isomerase family protein); EAR62662.1 (COG1960 Acyl-CoA dehydrogenases); EAR63104.1 (Fatty-acid oxidation complex alpha-subunit); EAR63114.1 (COG1024 Enoyl-CoA hydratase/carnithine racemase); EAR60465.1 (COG1024 Enoyl-CoA hydratase/carnithine racemase); EAR62128.1 (COG1024 Enoyl-CoA hydratase/carnithine racemase); EAR60003.1 (COG1024 Enoyl-CoA hydratase/carnithine racemase); EAR60004.1 (COG1024 Enoyl-CoA hydratase/carnithine racemase); paaC (COG1250 3-hydroxyacyl-CoA dehydrogenase); pcaF (Thiolase); EAR62292.1 (Beta-ketothiolase); EAR59871.1 (COG0183 Acetyl-CoA acetyltransferase) -> Enoyl-CoA hydratase/isomerase, and Thiolase, C-terminal domain
EAR63104.1 (Fatty-acid oxidation complex alpha-subunit); EAR60003.1 (COG1024 Enoyl-CoA hydratase/carnithine racemase); EAR60004.1 (COG1024 Enoyl-CoA hydratase/carnithine racemase); paaC (COG1250 3-hydroxyacyl-CoA dehydrogenase); pcaF (Thiolase); EAR59871.1 (COG0183 Acetyl-CoA acetyltransferase) -> Lipid oxidation
EAR59644.1 (COG0244 Ribosomal protein L10); EAR59645.1 (COG0081 Ribosomal protein L1); EAR62184.1 (COG0361 Translation initiation factor 1 (IF-1)); rplM (50S ribosomal protein L13); EAR61503.1 (COG0203 Ribosomal protein L17); EAR61505.1 (COG0522 Ribosomal protein S4 and related proteins); EAR61507.1 (COG0099 Ribosomal protein S13); EAR61509.1 (COG0201 Preprotein translocase subunit SecY); EAR61510.1 (COG0200 Ribosomal protein L15); EAR61511.1 (COG1841 Ribosomal protein L30/L7E); EAR59463.1 (COG0256 Ribosomal protein L18); EAR59464.1 (COG0097 Ribosomal protein L6P/L9E); rpsH (COG0096 Ribosomal protein S8); EAR59467.1 (COG0094 Ribosomal protein L5); EAR59468.1 (COG0198 Ribosomal protein L24); EAR59469.1 (COG0093 Ribosomal protein L14); EAR59470.1 (COG0186 Ribosomal protein S17); EAR59471.1 (COG0255 Ribosomal protein L29); EAR59472.1 (COG0197 Ribosomal protein L16/L10E); rpsC (COG0092 Ribosomal protein S3); EAR59474.1 (COG0091 Ribosomal protein L22); rpsS (COG0185 Ribosomal protein S19); EAR59476.1 (COG0090 Ribosomal protein L2); EAR59478.1 (COG0089 Ribosomal protein L23); EAR59479.1 (COG0088 Ribosomal protein L4); EAR59480.1 (COG0087 Ribosomal protein L3) -> rRNA-binding
EAR59644.1 (COG0244 Ribosomal protein L10); EAR59645.1 (COG0081 Ribosomal protein L1); rplM (50S ribosomal protein L13); EAR61503.1 (COG0203 Ribosomal protein L17); EAR61505.1 (COG0522 Ribosomal protein S4 and related proteins); EAR61507.1 (COG0099 Ribosomal protein S13); EAR61509.1 (COG0201 Preprotein translocase subunit SecY); EAR61510.1 (COG0200 Ribosomal protein L15); EAR61511.1 (COG1841 Ribosomal protein L30/L7E); EAR59463.1 (COG0256 Ribosomal protein L18); EAR59464.1 (COG0097 Ribosomal protein L6P/L9E); EAR59468.1 (COG0198 Ribosomal protein L24); EAR59469.1 (COG0093 Ribosomal protein L14); EAR59471.1 (COG0255 Ribosomal protein L29); EAR59474.1 (COG0091 Ribosomal protein L22); EAR59478.1 (COG0089 Ribosomal protein L23); EAR59479.1 (COG0088 Ribosomal protein L4); EAR59480.1 (COG0087 Ribosomal protein L3) -> Large ribosomal subunit, and Structural constituent of ribosome
EAR61080.1 (Putative zinc-binding alcohol dehydrogenase); EAR62669.1 (COG0183 Acetyl-CoA acetyltransferase); EAR62683.1 (Probable acetyl-coa synthetase); EAR63105.1 (COG0183 Acetyl-CoA acetyltransferase); EAR59594.1 (Acetoacetyl-CoA synthase); EAR60092.1 (Coenzyme A transferase) -> Acetyl-coenzyme A synthetase N-terminus, and Thiolase, C-terminal domain
EAR59644.1 (COG0244 Ribosomal protein L10); EAR59645.1 (COG0081 Ribosomal protein L1); rplM (50S ribosomal protein L13); EAR61511.1 (COG1841 Ribosomal protein L30/L7E); EAR59463.1 (COG0256 Ribosomal protein L18); EAR59464.1 (COG0097 Ribosomal protein L6P/L9E); EAR59468.1 (COG0198 Ribosomal protein L24); EAR59469.1 (COG0093 Ribosomal protein L14); EAR59471.1 (COG0255 Ribosomal protein L29); EAR59474.1 (COG0091 Ribosomal protein L22); EAR59478.1 (COG0089 Ribosomal protein L23); EAR59479.1 (COG0088 Ribosomal protein L4); EAR59480.1 (COG0087 Ribosomal protein L3) -> Large ribosomal subunit, and rRNA-binding
EAR60400.1 (Putative acetate kinase, gene: ACKA OR); EAR60401.1 (Phosphate acetyltransferase); EAR60306.1 (COG1012 NAD-dependent aldehyde dehydrogenases); EAR61980.1 (Acetyltransferase, GNAT family protein); EAR62678.1 (COG1012 NAD-dependent aldehyde dehydrogenases); EAR62814.1 (4-hydroxybutyrate coenzyme A transferase); EAR59685.1 (Putative oxidoreductase protein); EAR62129.1 (PrpE protein); acs (acetyl-CoA synthase); EAR60064.1 (COG0365 Acyl-coenzyme A synthetases/AMP-(fatty) acid ligases) -> acetyl-CoA biosynthetic process, and Choline metabolic process
EAR60400.1 (Putative acetate kinase, gene: ACKA OR); EAR60401.1 (Phosphate acetyltransferase); EAR61980.1 (Acetyltransferase, GNAT family protein); EAR62814.1 (4-hydroxybutyrate coenzyme A transferase); EAR62129.1 (PrpE protein) -> acetyl-CoA biosynthetic process, and CoA-transferase activity
EAR59644.1 (COG0244 Ribosomal protein L10); rplM (50S ribosomal protein L13); EAR59464.1 (COG0097 Ribosomal protein L6P/L9E); EAR59468.1 (COG0198 Ribosomal protein L24); EAR59469.1 (COG0093 Ribosomal protein L14); EAR59474.1 (COG0091 Ribosomal protein L22); EAR59480.1 (COG0087 Ribosomal protein L3) -> Mixed, incl. Large ribosomal subunit, and KOW (Kyprides, Ouzounis, Woese) motif.
EAR60306.1 (COG1012 NAD-dependent aldehyde dehydrogenases); EAR62678.1 (COG1012 NAD-dependent aldehyde dehydrogenases); EAR59685.1 (Putative oxidoreductase protein); acs (acetyl-CoA synthase); EAR60064.1 (COG0365 Acyl-coenzyme A synthetases/AMP-(fatty) acid ligases) -> Acetylation, and NAD-binding of NADP-dependent 3-hydroxyisobutyrate dehydrogenase
EAR62690.1 (Electron transfer flavoprotein-ubiquinone oxidoreductase, putative); EAR62691.1 (COG2086 Electron transfer flavoprotein, beta subunit); EAR62692.1 (COG2025 Electron transfer flavoprotein, alpha subunit); EAR63128.1 (COG1960 Acyl-CoA dehydrogenases); EAR63129.1 (Electron transfer flavoprotein-ubiquinone oxidoreductase); EAR61603.1 (COG2086 Electron transfer flavoprotein, beta subunit); EAR61604.1 (COG2025 Electron transfer flavoprotein, alpha subunit) -> Electron transfer flavoprotein domain, and Organelle inner membrane
EAR63096.1 (acyl-CoA dehydrogenase, putative); EAR63097.1 (COG3255 Putative sterol carrier protein); EAR63098.1 (COG0318 Acyl-CoA synthetases (AMP-forming)/AMP-acid ligases II); EAR63099.1 (Hypothetical protein); EAR63100.1 (enoyl-CoA hydratase/isomerase family protein) -> Mixed, incl. Acyl-CoA dehydrogenase N terminal , and Protein of unknown function (DUF2889)
accC (Biotin carboxylase); accB (Biotin carboxyl carrier protein of acetyl-CoA carboxylase); EAR60991.1 (Putative oxidoreductase protein); EAR61006.1 (COG0332 3-oxoacyl-[acyl-carrier-protein] synthase III); EAR61763.1 (COG0777 Acetyl-CoA carboxylase beta subunit); EAR61099.1 (COG1654 Biotin operon repressor); EAR61220.1 (COG0623 Enoyl-[acyl-carrier-protein] reductase (NADH)); EAR62656.1 (COG0318 Acyl-CoA synthetases (AMP-forming)/AMP-acid ligases II); EAR62659.1 (COG4770 Acetyl/propionyl-CoA carboxylase, alpha subunit); EAR62661.1 (COG4799 Acetyl-CoA carboxylase, carboxyltransferase component (subunit); EAR62701.1 (acetoacetyl-CoA reductase); EAR62702.1 (Malonyl-CoA decarboxylase); EAR62703.1 (MaoC family protein); EAR62704.1 (Hypothetical protein); EAR62705.1 (Probable AMP-binding enzyme); EAR62990.1 (COG0321 Lipoate-protein ligase B); EAR63033.1 (Probable beta-ketoacyl synthase); accA (acetyl-CoA carboxylase alpha subunit); oadA (COG5016 Pyruvate/oxaloacetate carboxyltransferase); fabD (COG0331 (acyl-carrier-protein) S-malonyltransferase); fabG-3 (3-oxoacyl-(acyl-carrier-protein) reductase); acpP (Acyl carrier protein); fabF (3-oxoacyl-[acyl-carrier-protein] synthase II); EAR61236.1 (Hypothetical protein); EAR61237.1 (COG2030 Acyl dehydratase); EAR61488.1 (3-hydroxydecanoyl-ACP dehydratase); EAR61489.1 (COG0304 3-oxoacyl-(acyl-carrier-protein) synthase) -> Fatty acid biosynthetic process, and Biotin/lipoate A/B protein ligase family
accC (Biotin carboxylase); accB (Biotin carboxyl carrier protein of acetyl-CoA carboxylase); EAR60991.1 (Putative oxidoreductase protein); EAR61006.1 (COG0332 3-oxoacyl-[acyl-carrier-protein] synthase III); EAR61763.1 (COG0777 Acetyl-CoA carboxylase beta subunit); EAR61099.1 (COG1654 Biotin operon repressor); EAR61220.1 (COG0623 Enoyl-[acyl-carrier-protein] reductase (NADH)); EAR62659.1 (COG4770 Acetyl/propionyl-CoA carboxylase, alpha subunit); EAR62661.1 (COG4799 Acetyl-CoA carboxylase, carboxyltransferase component (subunit); EAR62990.1 (COG0321 Lipoate-protein ligase B); EAR63033.1 (Probable beta-ketoacyl synthase); accA (acetyl-CoA carboxylase alpha subunit); oadA (COG5016 Pyruvate/oxaloacetate carboxyltransferase); fabD (COG0331 (acyl-carrier-protein) S-malonyltransferase); fabG-3 (3-oxoacyl-(acyl-carrier-protein) reductase); acpP (Acyl carrier protein); fabF (3-oxoacyl-[acyl-carrier-protein] synthase II); EAR61488.1 (3-hydroxydecanoyl-ACP dehydratase); EAR61489.1 (COG0304 3-oxoacyl-(acyl-carrier-protein) synthase) -> Fatty acid biosynthesis, and 3-oxoacyl-[acyl-carrier-protein] synthase activity
accC (Biotin carboxylase); EAR61006.1 (COG0332 3-oxoacyl-[acyl-carrier-protein] synthase III); EAR61763.1 (COG0777 Acetyl-CoA carboxylase beta subunit); EAR61220.1 (COG0623 Enoyl-[acyl-carrier-protein] reductase (NADH)); EAR63033.1 (Probable beta-ketoacyl synthase); accA (acetyl-CoA carboxylase alpha subunit); oadA (COG5016 Pyruvate/oxaloacetate carboxyltransferase); fabD (COG0331 (acyl-carrier-protein) S-malonyltransferase); fabG-3 (3-oxoacyl-(acyl-carrier-protein) reductase); fabF (3-oxoacyl-[acyl-carrier-protein] synthase II); EAR61488.1 (3-hydroxydecanoyl-ACP dehydratase); EAR61489.1 (COG0304 3-oxoacyl-(acyl-carrier-protein) synthase) -> Fatty acid synthase activity, and malonyl-CoA metabolic process
EAR61220.1 (COG0623 Enoyl-[acyl-carrier-protein] reductase (NADH)); fabD (COG0331 (acyl-carrier-protein) S-malonyltransferase); fabF (3-oxoacyl-[acyl-carrier-protein] synthase II); EAR61488.1 (3-hydroxydecanoyl-ACP dehydratase); EAR61489.1 (COG0304 3-oxoacyl-(acyl-carrier-protein) synthase) -> Fatty acid synthase activity
accC (Biotin carboxylase); EAR61006.1 (COG0332 3-oxoacyl-[acyl-carrier-protein] synthase III); EAR61763.1 (COG0777 Acetyl-CoA carboxylase beta subunit); EAR63033.1 (Probable beta-ketoacyl synthase); accA (acetyl-CoA carboxylase alpha subunit); oadA (COG5016 Pyruvate/oxaloacetate carboxyltransferase) -> malonyl-CoA metabolic process, and 3-oxoacyl-[acyl-carrier-protein] synthase activity
EAR62656.1 (COG0318 Acyl-CoA synthetases (AMP-forming)/AMP-acid ligases II); EAR62701.1 (acetoacetyl-CoA reductase); EAR62702.1 (Malonyl-CoA decarboxylase); EAR62703.1 (MaoC family protein); EAR62704.1 (Hypothetical protein); EAR62705.1 (Probable AMP-binding enzyme) -> Mixed, incl. Fatty acid synthase complex, and AMP-binding enzyme C-terminal domain
EAR59616.1 (Hypothetical protein); EAR61792.1 (Hypothetical protein); EAR61129.1 (NAD(P)H-flavin reductase); EAR62642.1 (Alpha-methylacyl-CoA racemase); EAR62644.1 (COG2050 Uncharacterized protein, possibly involved in aromatic compoun); EAR62645.1 (Phenylacetic acid degradation-related protein:Thioesterase superfamily); EAR62646.1 (Hydrolase-related protein); fabG-2 (3-ketoacyl-(acyl-carrier-protein) reductase); EAR59447.1 (Ferredoxin:Oxidoreductase FAD/NAD(P)-binding:OxidoreductaseFAD-binding); EAR59995.1 (COG3327 Phenylacetic acid-responsive transcriptional repressor); paaY (Phenylacetic acid degradation protein PaaY); paaN (Phenylacetic acid degradation protein); paaD (Phenylacetic acid degradation protein); paaF (phenylacetyl-CoA ligase); EAR60009.1 (phenylacetate-CoA oxygenase, PaaG subunit); EAR60010.1 (Phenylacetic acid degradation protein); paaI (Putative phenylacetic acid degradation protein); paaJ (Phenylacetate-CoA oxygenase, PaaJ subunit); EAR60013.1 (phenylacetate-CoA oxygenase, PaaK subunit); EAR60014.1 (Phenylacetic acid degradation protein); EAR62402.1 (COG3217 Uncharacterized Fe-S protein); EAR62461.1 (COG0633 Ferredoxin); EAR62462.1 (COG0208 Ribonucleotide reductase, beta subunit) -> Mixed, incl. Phenylacetate catabolic process, and 2Fe-2S iron-sulfur cluster binding domain
EAR59616.1 (Hypothetical protein); EAR61792.1 (Hypothetical protein); EAR61129.1 (NAD(P)H-flavin reductase); fabG-2 (3-ketoacyl-(acyl-carrier-protein) reductase); EAR59447.1 (Ferredoxin:Oxidoreductase FAD/NAD(P)-binding:OxidoreductaseFAD-binding); EAR59995.1 (COG3327 Phenylacetic acid-responsive transcriptional repressor); paaD (Phenylacetic acid degradation protein); paaF (phenylacetyl-CoA ligase); EAR60009.1 (phenylacetate-CoA oxygenase, PaaG subunit); EAR60010.1 (Phenylacetic acid degradation protein); paaI (Putative phenylacetic acid degradation protein); paaJ (Phenylacetate-CoA oxygenase, PaaJ subunit); EAR60013.1 (phenylacetate-CoA oxygenase, PaaK subunit); EAR60014.1 (Phenylacetic acid degradation protein); EAR62402.1 (COG3217 Uncharacterized Fe-S protein); EAR62461.1 (COG0633 Ferredoxin); EAR62462.1 (COG0208 Ribonucleotide reductase, beta subunit) -> Phenylacetate catabolic process, and 2Fe-2S iron-sulfur cluster binding domain
EAR61792.1 (Hypothetical protein); EAR61129.1 (NAD(P)H-flavin reductase); EAR59447.1 (Ferredoxin:Oxidoreductase FAD/NAD(P)-binding:OxidoreductaseFAD-binding); EAR60014.1 (Phenylacetic acid degradation protein); EAR62402.1 (COG3217 Uncharacterized Fe-S protein) -> Oxidoreductase FAD-binding domain, and MaoC like domain
EAR60009.1 (phenylacetate-CoA oxygenase, PaaG subunit); EAR60010.1 (Phenylacetic acid degradation protein); paaI (Putative phenylacetic acid degradation protein); paaJ (Phenylacetate-CoA oxygenase, PaaJ subunit); EAR60013.1 (phenylacetate-CoA oxygenase, PaaK subunit) -> Phenylacetate catabolic process
EAR59645.1 (COG0081 Ribosomal protein L1); EAR61511.1 (COG1841 Ribosomal protein L30/L7E); EAR59463.1 (COG0256 Ribosomal protein L18); EAR59471.1 (COG0255 Ribosomal protein L29); EAR59478.1 (COG0089 Ribosomal protein L23); EAR59479.1 (COG0088 Ribosomal protein L4) -> Large ribosomal subunit, and rRNA-binding
EAR61347.1 (GTPase); EAR61348.1 (Hypothetical oxidoreductase protein); EAR60678.1 (Hypothetical protein); EAR60679.1 (Probable oxidoreductase); EAR60680.1 (Hypothetical protein); EAR60681.1 (Oxidoreductase, zinc-binding) -> Mixed, incl. Alcohol dehydrogenase GroES-like domain, and Response to pH
EAR62089.1 (Hypothetical protein); EAR62090.1 (Hypothetical protein); EAR62091.1 (Aldehyde dehydrogenase B (wide specificity)); EAR62092.1 (Hypothetical protein); EAR62093.1 (Hypothetical protein) -> Mixed, incl. NAD catabolic process, and Putative 2OG-Fe(II) oxygenase
EAR60388.1 (COG0031 Cysteine synthase); leuA (Probable 2-isopropylmalate synthase); EAR61853.1 (Putative orphan protein); EAR61873.1 (Putative cysteine synthase/cystathionine (CysK)); EAR61885.1 (Hypothetical protein); EAR61753.1 (COG0065 3-isopropylmalate dehydratase large subunit); leuD (COG0066 3-isopropylmalate dehydratase small subunit); EAR61755.1 (COG0473 Isocitrate/isopropylmalate dehydrogenase); EAR61756.1 (COG0136 Aspartate-semialdehyde dehydrogenase); EAR61757.1 (COG0136 Aspartate-semialdehyde dehydrogenase); EAR61768.1 (O-succinylhomoserine sulfhydrylase); EAR61801.1 (COG0646 Methionine synthase I (cobalamin-dependent), methyltransferase); EAR61803.1 (Homoserine kinase); EAR61163.1 (COG1171 Threonine dehydratase); EAR62541.1 (Pyruvate oxidase); EAR62575.1 (5-methyltetrahydropteroyltriglutamate-- homocysteine methyltransferase); EAR62828.1 (COG0115 Branched-chain amino acid aminotransferase/4-amino-4-deoxychor); EAR62838.1 (COG0686 Alanine dehydrogenase); EAR62839.1 (COG0129 Dihydroxyacid dehydratase/phosphogluconate dehydratase); EAR62890.1 (COG0192 S-adenosylmethionine synthetase); EAR62919.1 (COG1045 Serine acetyltransferase); dapB (COG0289 Dihydrodipicolinate reductase); EAR62950.1 (COG0460 Homoserine dehydrogenase); EAR62951.1 (COG0498 Threonine synthase); EAR63022.1 (Putative aminotransferase); leuA-2 (2-isopropylmalate synthase); EAR63072.1 (COG0527 Aspartokinases); EAR60640.1 (COG0059 Ketol-acid reductoisomerase); EAR59683.1 (Aminotransferase, class V); EAR61222.1 (Cysteinyl-tRNA synthetase, class Ia); EAR59515.1 (COG0527 Aspartokinases); dapA (Dihydrodipicolinate synthase); EAR61515.1 (COG0436 Aspartate/tyrosine/aromatic aminotransferase); EAR60772.1 (Hypothetical protein); alr (COG0787 Alanine racemase); cysK (COG0031 Cysteine synthase); serC (Phosphoserine aminotransferase); EAR60101.1 (COG1832 Predicted CoA-binding protein); EAR60220.1 (Phosphoserine phosphatase SerB:HAD-superfamily hydrolase, subfamily IB); EAR61372.1 (COG1183 Phosphatidylserine synthase); EAR61406.1 (COG2873 O-acetylhomoserine sulfhydrylase); EAR61439.1 (COG0111 Phosphoglycerate dehydrogenase and related dehydrogenases); EAR61452.1 (COG0440 Acetolactate synthase, small (regulatory) subunit); EAR61453.1 (Acetolactate synthase large subunit) -> Cysteine and methionine metabolism, and Branched-chain amino acid biosynthesis
leuA (Probable 2-isopropylmalate synthase); EAR61753.1 (COG0065 3-isopropylmalate dehydratase large subunit); leuD (COG0066 3-isopropylmalate dehydratase small subunit); EAR61755.1 (COG0473 Isocitrate/isopropylmalate dehydrogenase); EAR61756.1 (COG0136 Aspartate-semialdehyde dehydrogenase); EAR61757.1 (COG0136 Aspartate-semialdehyde dehydrogenase); EAR61163.1 (COG1171 Threonine dehydratase); EAR62541.1 (Pyruvate oxidase); EAR62828.1 (COG0115 Branched-chain amino acid aminotransferase/4-amino-4-deoxychor); EAR62839.1 (COG0129 Dihydroxyacid dehydratase/phosphogluconate dehydratase); dapB (COG0289 Dihydrodipicolinate reductase); EAR62950.1 (COG0460 Homoserine dehydrogenase); EAR62951.1 (COG0498 Threonine synthase); leuA-2 (2-isopropylmalate synthase); EAR63072.1 (COG0527 Aspartokinases); EAR60640.1 (COG0059 Ketol-acid reductoisomerase); EAR59515.1 (COG0527 Aspartokinases); dapA (Dihydrodipicolinate synthase); EAR61452.1 (COG0440 Acetolactate synthase, small (regulatory) subunit); EAR61453.1 (Acetolactate synthase large subunit) -> Branched-chain amino acid biosynthesis, and Monobactam biosynthesis
leuA (Probable 2-isopropylmalate synthase); EAR61753.1 (COG0065 3-isopropylmalate dehydratase large subunit); leuD (COG0066 3-isopropylmalate dehydratase small subunit); EAR61755.1 (COG0473 Isocitrate/isopropylmalate dehydrogenase); EAR61163.1 (COG1171 Threonine dehydratase); EAR62541.1 (Pyruvate oxidase); EAR62828.1 (COG0115 Branched-chain amino acid aminotransferase/4-amino-4-deoxychor); EAR62839.1 (COG0129 Dihydroxyacid dehydratase/phosphogluconate dehydratase); EAR62950.1 (COG0460 Homoserine dehydrogenase); EAR62951.1 (COG0498 Threonine synthase); leuA-2 (2-isopropylmalate synthase); EAR60640.1 (COG0059 Ketol-acid reductoisomerase); EAR61452.1 (COG0440 Acetolactate synthase, small (regulatory) subunit); EAR61453.1 (Acetolactate synthase large subunit) -> Branched-chain amino acid biosynthesis, and Valine biosynthetic process
EAR61753.1 (COG0065 3-isopropylmalate dehydratase large subunit); leuD (COG0066 3-isopropylmalate dehydratase small subunit); EAR61755.1 (COG0473 Isocitrate/isopropylmalate dehydrogenase); EAR62839.1 (COG0129 Dihydroxyacid dehydratase/phosphogluconate dehydratase); leuA-2 (2-isopropylmalate synthase); EAR60640.1 (COG0059 Ketol-acid reductoisomerase); EAR61452.1 (COG0440 Acetolactate synthase, small (regulatory) subunit); EAR61453.1 (Acetolactate synthase large subunit) -> Branched-chain amino acid biosynthetic process
EAR61756.1 (COG0136 Aspartate-semialdehyde dehydrogenase); EAR61757.1 (COG0136 Aspartate-semialdehyde dehydrogenase); dapB (COG0289 Dihydrodipicolinate reductase); EAR63072.1 (COG0527 Aspartokinases); EAR59515.1 (COG0527 Aspartokinases); dapA (Dihydrodipicolinate synthase) -> Monobactam biosynthesis
EAR60388.1 (COG0031 Cysteine synthase); EAR61853.1 (Putative orphan protein); EAR61873.1 (Putative cysteine synthase/cystathionine (CysK)); EAR61885.1 (Hypothetical protein); EAR61768.1 (O-succinylhomoserine sulfhydrylase); EAR61801.1 (COG0646 Methionine synthase I (cobalamin-dependent), methyltransferase); EAR61803.1 (Homoserine kinase); EAR62575.1 (5-methyltetrahydropteroyltriglutamate-- homocysteine methyltransferase); EAR62890.1 (COG0192 S-adenosylmethionine synthetase); EAR62919.1 (COG1045 Serine acetyltransferase); EAR63022.1 (Putative aminotransferase); EAR61222.1 (Cysteinyl-tRNA synthetase, class Ia); EAR60772.1 (Hypothetical protein); cysK (COG0031 Cysteine synthase); serC (Phosphoserine aminotransferase); EAR60101.1 (COG1832 Predicted CoA-binding protein); EAR60220.1 (Phosphoserine phosphatase SerB:HAD-superfamily hydrolase, subfamily IB); EAR61372.1 (COG1183 Phosphatidylserine synthase); EAR61406.1 (COG2873 O-acetylhomoserine sulfhydrylase); EAR61439.1 (COG0111 Phosphoglycerate dehydrogenase and related dehydrogenases) -> L-serine metabolic process, and Methionine metabolic process
EAR61853.1 (Putative orphan protein); EAR61873.1 (Putative cysteine synthase/cystathionine (CysK)); EAR61768.1 (O-succinylhomoserine sulfhydrylase); EAR61801.1 (COG0646 Methionine synthase I (cobalamin-dependent), methyltransferase); EAR62575.1 (5-methyltetrahydropteroyltriglutamate-- homocysteine methyltransferase); EAR62890.1 (COG0192 S-adenosylmethionine synthetase); EAR63022.1 (Putative aminotransferase); EAR60772.1 (Hypothetical protein); EAR60101.1 (COG1832 Predicted CoA-binding protein); EAR61406.1 (COG2873 O-acetylhomoserine sulfhydrylase) -> Sulfur amino acid metabolic process, and S-adenosylmethionine metabolic process
EAR61853.1 (Putative orphan protein); EAR61768.1 (O-succinylhomoserine sulfhydrylase); EAR61801.1 (COG0646 Methionine synthase I (cobalamin-dependent), methyltransferase); EAR62575.1 (5-methyltetrahydropteroyltriglutamate-- homocysteine methyltransferase); EAR62890.1 (COG0192 S-adenosylmethionine synthetase) -> Methionine metabolic process, and S-adenosylmethionine metabolic process
EAR60388.1 (COG0031 Cysteine synthase); EAR61803.1 (Homoserine kinase); EAR62919.1 (COG1045 Serine acetyltransferase); EAR61222.1 (Cysteinyl-tRNA synthetase, class Ia); cysK (COG0031 Cysteine synthase); EAR60220.1 (Phosphoserine phosphatase SerB:HAD-superfamily hydrolase, subfamily IB); EAR61372.1 (COG1183 Phosphatidylserine synthase) -> L-serine metabolic process, and CDP-alcohol phosphatidyltransferase
EAR59706.1 (COG0139 Phosphoribosyl-AMP cyclohydrolase); EAR60354.1 (COG1448 Aspartate/tyrosine/aromatic aminotransferase); EAR60366.1 (COG3705 ATP phosphoribosyltransferase involved in histidine biosynthes); aroQ (3-dehydroquinate dehydratase); hisG (ATP phosphoribosyltransferase); hisD (Histidinol dehydrogenase); EAR60256.1 (Phospho-2-dehydro-3-deoxyheptonate aldolase, class II); EAR61736.1 (COG0082 Chorismate synthase); EAR61760.1 (COG0135 Phosphoribosylanthranilate isomerase); EAR61761.1 (COG0133 Tryptophan synthase beta chain); EAR61762.1 (COG0159 Tryptophan synthase alpha chain); EAR61815.1 (COG0147 Anthranilate/para-aminobenzoate synthases component I); hisE (COG0140 Phosphoribosyl-ATP pyrophosphohydrolase); EAR62602.1 (COG0169 Shikimate 5-dehydrogenase); EAR62736.1 (COG0131 Imidazoleglycerol-phosphate dehydratase); hisH (Imidazole glycerol phosphate synthase subunit HisH); EAR62738.1 (COG0107 Imidazoleglycerol-phosphate synthase); EAR62818.1 (Putative aminotransferase); EAR60113.1 (COG1448 Aspartate/tyrosine/aromatic aminotransferase); EAR62198.1 (Phospho-2-dehydro-3-deoxyheptonate aldolase, class I); EAR61274.1 (COG0079 Histidinol-phosphate/aromatic aminotransferase and cobyric aci); EAR59881.1 (Glycosyl transferase, family 3); EAR59901.1 (COG0077 Prephenate dehydratase); EAR61625.1 (COG0133 Tryptophan synthase beta chain); hisA (COG0106 Phosphoribosylformimino-5-aminoimidazole carboxamide ribonucle); EAR62478.1 (Rhodanese-like); aroA (Still frameshift 3-phosphoshikimate 1-pcarboxyvinyltransferase prephen); hisC (Putative aminotransferase); EAR60808.1 (Chorismate mutase, gamma, beta and epsilon proteobacteria); trpC (COG0134 Indole-3-glycerol phosphate synthase); trpD (Anthranilate phosphoribosyltransferase); EAR60866.1 (Glutamine amidotransferase of anthranilate synthase); trpE (Anthranilate synthase component I); EAR59860.1 (Hypothetical protein); EAR59862.1 (Aminotransferase, class I); EAR61414.1 (COG0337 3-dehydroquinate synthetase); EAR61415.1 (COG0703 Shikimate kinase) -> Phenylalanine, tyrosine and tryptophan biosynthesis, and Histidine biosynthesis
